D-glycero-D-manno-heptose 7-phosphate biosynthesis in Fusobacterium animalis 11_3_2

Class: Carbohydrate biosynthesis. Proteins placed by automatic annotation (unreviewed entries).

Sub-pathway: D-glycero-alpha-D-manno-heptose 7-phosphate and D-glycero-beta-D-manno-heptose 7-phosphate from sedoheptulose 7-phosphate
Step 1 of 1: D-sedoheptulose-7-phosphate isomerase (EC 5.3.1.28). Genes: gmhA (HMPREF0401_00056, F7KWT5)
  2 D-sedoheptulose 7-phosphate = D-glycero-alpha-D-manno-heptose 7-phosphate + D-glycero-beta-D-manno-heptose 7-phosphate [RHEA:27489]
